Organism: Pseudonocardia alni. Proteins placed by automatic annotation (unreviewed entries).

Member: aconitate hydratase (EC 4.2.1.3). Genes: HDA37_005544 (A0A852W8M5)
  citrate = D-threo-isocitrate [RHEA:10336]
Member: 3-isopropylmalate dehydratase (EC 4.2.1.33). Genes: leuC (HDA37_004270, A0A852WCG8)
  (2R,3S)-3-isopropylmalate = (2S)-2-isopropylmalate [RHEA:32287]

Pathway: propanoate degradation (organic acid metabolism) in Pseudonocardia alni.
